Pathway: Fatty acid biosynthesis - Desulfofarcimen acetoxidans
KEGG pathway dae00061
Organism: Desulfofarcimen acetoxidans (Prokaryotes > Bacteria > Clostridia > Desulfofarcimen)
The steps and any description are KEGG's general ones. This genome's genes are matched to them by orthology.
Class: Metabolism > Lipid metabolism

Fatty acid biosynthesis, elongation (module M00083, complete in this genome)
(1) Acetyl-[acyl-carrier protein] + Malonyl-[acyl-carrier protein] => Acetoacetyl-[acp]. Acetyl-[acyl-carrier protein] + Malonyl-[acyl-carrier protein] <=> Acetoacetyl-[acp] + CO2 + Acyl-carrier protein (R04355, EC 2.3.1.179). Catalysed by 3-oxoacyl-[acyl-carrier-protein] synthase II: Dtox_1182, Dtox_3594.
(2) Acetoacetyl-[acp] <=> (3R)-3-Hydroxybutanoyl-[acyl-carrier protein]. (3R)-3-Hydroxybutanoyl-[acyl-carrier protein] + NADP+ <=> Acetoacetyl-[acp] + NADPH + H+ (R04533, EC 1.1.1.100). Catalysed by 3-oxoacyl-[acyl-carrier protein] reductase: Dtox_1180.
(3) (3R)-3-Hydroxybutanoyl-[acyl-carrier protein] <=> But-2-enoyl-[acyl-carrier protein]. (3R)-3-Hydroxybutanoyl-[acyl-carrier protein] <=> But-2-enoyl-[acyl-carrier protein] + H2O (R04428, EC 4.2.1.59). Catalysed by 3-hydroxyacyl-[acyl-carrier-protein] dehydratase: Dtox_4114.
(4) But-2-enoyl-[acyl-carrier protein] <=> Butyryl-[acp]. Butyryl-[acp] + NAD+ <=> But-2-enoyl-[acyl-carrier protein] + NADH + H+ (R04429, EC 1.3.1.9). Catalysed by enoyl-[acyl-carrier protein] reductase II: Dtox_1178.
(5) Butyryl-[acp] + Malonyl-[acyl-carrier protein] => 3-Oxohexanoyl-[acp]. Butyryl-[acp] + Malonyl-[acyl-carrier protein] <=> 3-Oxohexanoyl-[acp] + CO2 + Acyl-carrier protein (R04952, EC 2.3.1.179). Catalysed by 3-oxoacyl-[acyl-carrier-protein] synthase II: Dtox_1182, Dtox_3594.
(6) 3-Oxohexanoyl-[acp] <=> (3R)-3-Hydroxyhexanoyl-[acyl-carrier protein]. (3R)-3-Hydroxyhexanoyl-[acyl-carrier protein] + NADP+ <=> 3-Oxohexanoyl-[acp] + NADPH + H+ (R04953, EC 1.1.1.100). Catalysed by 3-oxoacyl-[acyl-carrier protein] reductase: Dtox_1180.
(7) (3R)-3-Hydroxyhexanoyl-[acyl-carrier protein] <=> trans-Hex-2-enoyl-[acp]. (3R)-3-Hydroxyhexanoyl-[acyl-carrier protein] <=> trans-Hex-2-enoyl-[acp] + H2O (R04954, EC 4.2.1.59). Catalysed by 3-hydroxyacyl-[acyl-carrier-protein] dehydratase: Dtox_4114.
(8) trans-Hex-2-enoyl-[acp] <=> Hexanoyl-[acp]. Hexanoyl-[acp] + NAD+ <=> trans-Hex-2-enoyl-[acp] + NADH + H+ (R04955, EC 1.3.1.9). Catalysed by enoyl-[acyl-carrier protein] reductase II: Dtox_1178.
(9) Hexanoyl-[acp] + Malonyl-[acyl-carrier protein] => 3-Oxooctanoyl-[acp]. Hexanoyl-[acp] + Malonyl-[acyl-carrier protein] <=> 3-Oxooctanoyl-[acp] + CO2 + Acyl-carrier protein (R04957, EC 2.3.1.179). Catalysed by 3-oxoacyl-[acyl-carrier-protein] synthase II: Dtox_1182, Dtox_3594.
(10) 3-Oxooctanoyl-[acp] <=> (3R)-3-Hydroxyoctanoyl-[acyl-carrier protein]. (3R)-3-Hydroxyoctanoyl-[acyl-carrier protein] + NADP+ <=> 3-Oxooctanoyl-[acp] + NADPH + H+ (R04536, EC 1.1.1.100). Catalysed by 3-oxoacyl-[acyl-carrier protein] reductase: Dtox_1180.
(11) (3R)-3-Hydroxyoctanoyl-[acyl-carrier protein] <=> trans-Oct-2-enoyl-[acp]. (3R)-3-Hydroxyoctanoyl-[acyl-carrier protein] <=> trans-Oct-2-enoyl-[acp] + H2O (R04537, EC 4.2.1.59). Catalysed by 3-hydroxyacyl-[acyl-carrier-protein] dehydratase: Dtox_4114.
(12) trans-Oct-2-enoyl-[acp] <=> Octanoyl-[acp]. Octanoyl-[acp] + NAD+ <=> trans-Oct-2-enoyl-[acp] + NADH + H+ (R04958, EC 1.3.1.9). Catalysed by enoyl-[acyl-carrier protein] reductase II: Dtox_1178.
(13) Octanoyl-[acp] + Malonyl-[acyl-carrier protein] => 3-Oxodecanoyl-[acp]. Octanoyl-[acp] + Malonyl-[acyl-carrier protein] <=> 3-Oxodecanoyl-[acp] + CO2 + Acyl-carrier protein (R04960, EC 2.3.1.179). Catalysed by 3-oxoacyl-[acyl-carrier-protein] synthase II: Dtox_1182, Dtox_3594.
(14) 3-Oxodecanoyl-[acp] <=> (3R)-3-Hydroxydecanoyl-[acyl-carrier protein]. (3R)-3-Hydroxydecanoyl-[acyl-carrier protein] + NADP+ <=> 3-Oxodecanoyl-[acp] + NADPH (R04534, EC 1.1.1.100). Catalysed by 3-oxoacyl-[acyl-carrier protein] reductase: Dtox_1180.
(15) (3R)-3-Hydroxydecanoyl-[acyl-carrier protein] <=> trans-Dec-2-enoyl-[acp]. (3R)-3-Hydroxydecanoyl-[acyl-carrier protein] <=> trans-Dec-2-enoyl-[acp] + H2O (R04535, EC 4.2.1.59). Catalysed by 3-hydroxyacyl-[acyl-carrier-protein] dehydratase: Dtox_4114.
(16) trans-Dec-2-enoyl-[acp] <=> Decanoyl-[acp]. Decanoyl-[acp] + NAD+ <=> trans-Dec-2-enoyl-[acp] + NADH + H+ (R04961, EC 1.3.1.9). Catalysed by enoyl-[acyl-carrier protein] reductase II: Dtox_1178.
(17) Decanoyl-[acp] + Malonyl-[acyl-carrier protein] => 3-Oxododecanoyl-[acp]. Decanoyl-[acp] + Malonyl-[acyl-carrier protein] <=> 3-Oxododecanoyl-[acp] + CO2 + Acyl-carrier protein (R04963, EC 2.3.1.179). Catalysed by 3-oxoacyl-[acyl-carrier-protein] synthase II: Dtox_1182, Dtox_3594.
(18) 3-Oxododecanoyl-[acp] <=> (3R)-3-Hydroxydodecanoyl-[acyl-carrier protein]. (3R)-3-Hydroxydodecanoyl-[acyl-carrier protein] + NADP+ <=> 3-Oxododecanoyl-[acp] + NADPH + H+ (R04964, EC 1.1.1.100). Catalysed by 3-oxoacyl-[acyl-carrier protein] reductase: Dtox_1180.
(19) (3R)-3-Hydroxydodecanoyl-[acyl-carrier protein] <=> trans-Dodec-2-enoyl-[acp]. (3R)-3-Hydroxydodecanoyl-[acyl-carrier protein] <=> trans-Dodec-2-enoyl-[acp] + H2O (R04965, EC 4.2.1.59). Catalysed by 3-hydroxyacyl-[acyl-carrier-protein] dehydratase: Dtox_4114.
(20) trans-Dodec-2-enoyl-[acp] <=> Dodecanoyl-[acyl-carrier protein]. Dodecanoyl-[acyl-carrier protein] + NAD+ <=> trans-Dodec-2-enoyl-[acp] + NADH + H+ (R04724, EC 1.3.1.9). Catalysed by enoyl-[acyl-carrier protein] reductase II: Dtox_1178.
(21) Dodecanoyl-[acyl-carrier protein] + Malonyl-[acyl-carrier protein] => 3-Oxotetradecanoyl-[acp]. Dodecanoyl-[acyl-carrier protein] + Malonyl-[acyl-carrier protein] <=> 3-Oxotetradecanoyl-[acp] + CO2 + Acyl-carrier protein (R04726, EC 2.3.1.179). Catalysed by 3-oxoacyl-[acyl-carrier-protein] synthase II: Dtox_1182, Dtox_3594.
(22) 3-Oxotetradecanoyl-[acp] <=> (3R)-3-Hydroxytetradecanoyl-[acyl-carrier protein]. (3R)-3-Hydroxytetradecanoyl-[acyl-carrier protein] + NADP+ <=> 3-Oxotetradecanoyl-[acp] + NADPH + H+ (R04566, EC 1.1.1.100). Catalysed by 3-oxoacyl-[acyl-carrier protein] reductase: Dtox_1180.
(23) (3R)-3-Hydroxytetradecanoyl-[acyl-carrier protein] <=> trans-Tetradec-2-enoyl-[acp]. (3R)-3-Hydroxytetradecanoyl-[acyl-carrier protein] <=> trans-Tetradec-2-enoyl-[acp] + H2O (R04568, EC 4.2.1.59). Catalysed by 3-hydroxyacyl-[acyl-carrier-protein] dehydratase: Dtox_4114.
(24) trans-Tetradec-2-enoyl-[acp] <=> Tetradecanoyl-[acp]. Tetradecanoyl-[acp] + NAD+ <=> trans-Tetradec-2-enoyl-[acp] + NADH + H+ (R04966, EC 1.3.1.9). Catalysed by enoyl-[acyl-carrier protein] reductase II: Dtox_1178.
(25) Tetradecanoyl-[acp] + Malonyl-[acyl-carrier protein] => 3-Oxohexadecanoyl-[acp]. Tetradecanoyl-[acp] + Malonyl-[acyl-carrier protein] <=> 3-Oxohexadecanoyl-[acp] + CO2 + Acyl-carrier protein (R04968, EC 2.3.1.179). Catalysed by 3-oxoacyl-[acyl-carrier-protein] synthase II: Dtox_1182, Dtox_3594.
(26) 3-Oxohexadecanoyl-[acp] <=> (3R)-3-Hydroxypalmitoyl-[acyl-carrier protein]. (3R)-3-Hydroxypalmitoyl-[acyl-carrier protein] + NADP+ <=> 3-Oxohexadecanoyl-[acp] + NADPH + H+ (R04543, EC 1.1.1.100). Catalysed by 3-oxoacyl-[acyl-carrier protein] reductase: Dtox_1180.
(27) (3R)-3-Hydroxypalmitoyl-[acyl-carrier protein] <=> trans-Hexadec-2-enoyl-[acp]. (3R)-3-Hydroxypalmitoyl-[acyl-carrier protein] <=> trans-Hexadec-2-enoyl-[acp] + H2O (R04544, EC 4.2.1.59). Catalysed by 3-hydroxyacyl-[acyl-carrier-protein] dehydratase: Dtox_4114.
(28) trans-Hexadec-2-enoyl-[acp] <=> Hexadecanoyl-[acp]. Hexadecanoyl-[acp] + NAD+ <=> trans-Hexadec-2-enoyl-[acp] + NADH + H+ (R04969, EC 1.3.1.9). Catalysed by enoyl-[acyl-carrier protein] reductase II: Dtox_1178.

Fatty acid biosynthesis, initiation (module M00082, partly present)
(1) Acetyl-CoA <=> Malonyl-CoA. ATP + Acetyl-CoA + HCO3- <=> ADP + Orthophosphate + Malonyl-CoA (R00742, EC 6.4.1.2). Catalysed by acetyl-CoA carboxylase, biotin carboxylase subunit: Dtox_2602; acetyl-CoA carboxylase carboxyl transferase subunit alpha: Dtox_0813; acetyl-CoA carboxylase carboxyl transferase subunit beta: Dtox_0812.
(2) Malonyl-CoA => Malonyl-[acyl-carrier protein]. Malonyl-CoA + Acyl-carrier protein <=> CoA + Malonyl-[acyl-carrier protein] (R01626, EC 2.3.1.39). Catalysed by [acyl-carrier-protein] S-malonyltransferase: Dtox_1179.
(3) From the substrate of step 1: Acetyl-CoA => Acetyl-[acyl-carrier protein]. Reaction R01624. No gene is listed for this step.
(4) Acetyl-[acyl-carrier protein] + Malonyl-[acyl-carrier protein] => Acetoacetyl-[acp]. Reaction R04355 (Dtox_1182, Dtox_3594), as in step 1 of module M00083.
* Alternative to steps 3-4: Acetyl-CoA + Malonyl-[acyl-carrier protein] => Acetoacetyl-[acp]. Acetyl-CoA + Malonyl-[acyl-carrier protein] <=> Acetoacetyl-[acp] + CoA + CO2 (R10707, EC 2.3.1.180). Catalysed by 3-oxoacyl-[acyl-carrier-protein] synthase III: Dtox_1177.

Further reactions
* Acyl-[acyl-carrier protein] + Malonyl-[acyl-carrier protein] => 3-Oxoacyl-[acyl-carrier protein]. Acyl-[acyl-carrier protein] + Malonyl-[acyl-carrier protein] <=> 3-Oxoacyl-[acyl-carrier protein] + CO2 + Acyl-carrier protein (R02768, EC 2.3.1.179). Catalysed by 3-oxoacyl-[acyl-carrier-protein] synthase II: Dtox_1182, Dtox_3594.
* 3-Oxoacyl-[acyl-carrier protein] <=> (3R)-3-Hydroxyacyl-[acyl-carrier protein]. (3R)-3-Hydroxyacyl-[acyl-carrier protein] + NADP+ <=> 3-Oxoacyl-[acyl-carrier protein] + NADPH + H+ (R02767, EC 1.1.1.100). Catalysed by 3-oxoacyl-[acyl-carrier protein] reductase: Dtox_1180.
* (3R)-3-Hydroxyacyl-[acyl-carrier protein] <=> trans-2,3-Dehydroacyl-[acyl-carrier protein]. (3R)-3-Hydroxyacyl-[acyl-carrier protein] <=> trans-2,3-Dehydroacyl-[acyl-carrier protein] + H2O (R10208, EC 4.2.1.59). Catalysed by 3-hydroxyacyl-[acyl-carrier-protein] dehydratase: Dtox_4114.
* trans-2,3-Dehydroacyl-[acyl-carrier protein] <=> Acyl-[acyl-carrier protein]. Acyl-[acyl-carrier protein] + NAD+ <=> trans-2,3-Dehydroacyl-[acyl-carrier protein] + NADH + H+ (R01403, EC 1.3.1.9). Catalysed by enoyl-[acyl-carrier protein] reductase II: Dtox_1178.
* Hexadecanoyl-[acp] + Malonyl-[acyl-carrier protein] => 3-Oxostearoyl-[acp]. Hexadecanoyl-[acp] + Malonyl-[acyl-carrier protein] <=> 3-Oxostearoyl-[acp] + Acyl-carrier protein + CO2 (R07762, EC 2.3.1.179). Catalysed by 3-oxoacyl-[acyl-carrier-protein] synthase II: Dtox_1182, Dtox_3594.
* 3-Oxostearoyl-[acp] <=> (3R)-3-Hydroxyoctadecanoyl-[acyl-carrier protein]. 3-Oxostearoyl-[acp] + NADPH + H+ <=> (3R)-3-Hydroxyoctadecanoyl-[acyl-carrier protein] + NADP+ (R07763, EC 1.1.1.100). Catalysed by 3-oxoacyl-[acyl-carrier protein] reductase: Dtox_1180.
* (3R)-3-Hydroxyoctadecanoyl-[acyl-carrier protein] <=> (2E)-Octadecenoyl-[acp]. (3R)-3-Hydroxyoctadecanoyl-[acyl-carrier protein] <=> (2E)-Octadecenoyl-[acp] + H2O (R07764, EC 2.3.1.-, 4.2.1.-). Catalysed by 3-hydroxyacyl-[acyl-carrier-protein] dehydratase: Dtox_4114.
* (2E)-Octadecenoyl-[acp] <=> Octadecanoyl-[acyl-carrier protein]. (2E)-Octadecenoyl-[acp] + NADH + H+ <=> Octadecanoyl-[acyl-carrier protein] + NAD+ (R07765, EC 1.3.1.9). Catalysed by enoyl-[acyl-carrier protein] reductase II: Dtox_1178.

Other genes on the map
* Dtox_0930: acyl carrier protein (ACP) [K02078]
* Dtox_1181: acyl carrier protein [K02078]

Modules complete in this genome
* Fatty acid biosynthesis, elongation (M00083)
